Pentose and glucuronate interconversions in Salmonella bongori serovar 66 z41 str SA19983605
Subsystem of AGORA2 Salmonella bongori serovar 66 z41 str SA19983605, a genome-scale metabolic model of Salmonella bongori serovar 66 z41 str SA19983605, version 2.01. It holds 14 reactions and 15 genes.

reaction | equation | compartment | EC | gene rule | PMID
arabinose-5-phosphate isomerase | D-ribulose 5-phosphate(2-) <-> D-Arabinose 5-phosphate | cytosol | 5.3.1.13 | LFZ56_RS02530 | -
altronate hydrolase | D-Altronate -> 2-Dehydro-3-deoxy-D-gluconate + H2O | cytosol | 4.2.1.7 | LFZ56_RS02975 | -
2-dehydro-3-deoxygluconokinase | 2-Dehydro-3-deoxy-D-gluconate + ATP -> 2-Dehydro-3-deoxy-D-gluconate 6-phosphate + ADP + H+ | cytosol | 2.7.1.178, 2.7.1.45 | LFZ56_RS01060 | -
L-arabinose isomerase | L-arabinose <-> L-Ribulose | cytosol | 5.3.1.4 | LFZ56_RS17970 | -
glucuronate isomerase (D-glucuronate) | D-glucuronate <-> D-Fructuronate | cytosol | 5.3.1.12 | LFZ56_RS03680 or LFZ56_RS02970 | -
Mannonate oxidoreductase | D-Mannonate + NAD+ <-> D-Fructuronate + H+ + NADH | cytosol | 1.1.1.57 | LFZ56_RS11250 or LFZ56_RS03685 | -
glucuronate isomerase (D-galacturonate) | D-Galacturonate <-> D-Tagaturonate | cytosol | 5.3.1.12 | LFZ56_RS02970 or LFZ56_RS03680 | -
tagaturonate reductase | D-Altronate + NAD+ <-> H+ + NADH + D-Tagaturonate | cytosol | 1.1.1.58 | LFZ56_RS11150 | -
3-keto-L-gulonate 6-phosphate decarboxylase | 3-keto-L-gulonate-6-phosphate + H+ -> CO2 + L-Xylulose 5-phosphate | cytosol | 4.1.1.85 | LFZ56_RS19410 | -
L-ribulose-5-phosphate 3-epimerase | L-Ribulose 5-phosphate <-> L-Xylulose 5-phosphate | cytosol | 5.1.3.22, 5.-.-.- | LFZ56_RS19405 | -
D-mannonate hydrolyase | D-Mannonate -> 2-Dehydro-3-deoxy-D-gluconate + H2O | cytosol | 4.2.1.8 | LFZ56_RS03690 | -
L-ribulose-phosphate 4-epimerase | L-Ribulose 5-phosphate <-> D-xylulose 5-phosphate(2-) | cytosol | 5.1.3.4 | LFZ56_RS17975 | -
Rhamnulokinase | ATP + L-xylulose <-> ADP + H+ + L-Xylulose 1-phosphate | cytosol | 2.7.1.5 | LFZ56_RS20960 | -
xylose isomerase | aldehydo-D-xylose <-> D-xylulose | cytosol | 5.3.1.5 | LFZ56_RS00790 | -